Spermidine biosynthesis in Thermobifida cellulosilytica TB100

Class: Amine and polyamine biosynthesis. Proteins placed by automatic annotation (unreviewed entries).

Sub-pathway: spermidine from putrescine
Step 1 of 1: spermidine synthase (EC 2.5.1.16). Genes: speE (AC529_16580, A0A147KEB6)
  S-adenosyl 3-(methylsulfanyl)propylamine + putrescine = S-methyl-5'-thioadenosine + spermidine + H(+) [RHEA:12721]
